# RNA biosynthesis > transcriptional regulation > transcription factor (BZR)

Organism: Cucumis sativus
Source: MapMan bin assignment (MapMan store resource 536)

Genes assigned to this bin (6):
csav3_1g033010, csav3_2g028510, csav3_4g007080, csav3_4g008150, csav3_6g000500, csav3_6g045980

Identifier: 15.5.36
Parent bin: RNA biosynthesis > transcriptional regulation
